Isopentenyl diphosphate biosynthesis via DXP pathway in Aerococcus sanguinicola

Class: Isoprenoid biosynthesis. Proteins placed by automatic annotation (unreviewed entries).

Sub-pathway: isopentenyl diphosphate from 1-deoxy-D-xylulose 5-phosphate
Step 3 of 6: 4-(cytidine 5'-diphospho)-2-C-methyl-D-erythritol kinase (EC 2.7.1.148). Genes: ispE (AWM72_02730, A0A109RDB1)
  4-CDP-2-C-methyl-D-erythritol + ATP = 4-CDP-2-C-methyl-D-erythritol 2-phosphate + ADP + H(+) [RHEA:18437]
